Organism: Caldithrix abyssi DSM 13497 LF13, genome GCF_001886815.1 (Other_Bacteria); 3 of 7 orthologous groups of one pathway present.

- Dut2, Dimeric dUTPase (COG4508; EC 3.6.1.23): Cabys_RS19415 (WP_071777811.1, 158 aa)
- ThyX, Thymidylate synthase, FAD-dependent (COG1351; EC 2.1.1.148): Cabys_RS00730 (WP_006927425.1, 308 aa)
- Tmk, Thymidylate kinase (COG0125; EC 2.7.4.9): Cabys_RS18425 (WP_006927850.1, 211 aa)
Not found in this genome: NrdD (COG1328), Dcd (COG0717), Dut (COG0756), ThyA (COG0207)

Pathway or system: Thymidylate biosynthesis.
